Pathway: Fructose and mannose metabolism - Amycolatopsis roodepoortensis
KEGG pathway aroo00051
Organism: Amycolatopsis roodepoortensis (Prokaryotes > Bacteria > Actinomycetota > Amycolatopsis)
Projected from a reference pathway through KEGG orthologs, so not all of it need apply to this organism.
Class: Metabolism > Carbohydrate metabolism

[GDP-Man biosynthesis, Fru-6P => GDP-Man (module M01000, partly present)]
1. D-Fructose 6-phosphate <=> D-Mannose 6-phosphate. D-Mannose 6-phosphate <=> D-Fructose 6-phosphate (R00772, EC 5.3.1.8). Catalysed by mannose-6-phosphate isomerase: manA (NQK81_31885), NQK81_34075.
2. D-Mannose 6-phosphate <=> D-Mannose 1-phosphate (R01818, EC 5.4.2.8). Catalysed by phosphomannomutase: NQK81_18380, NQK81_31870.
3. D-Mannose 1-phosphate => GDP-mannose. Reaction R00885. No gene is listed for this step.

[Further reactions]
* D-Fructose => D-Fructose 6-phosphate. ATP + D-Fructose <=> ADP + D-Fructose 6-phosphate (R00760, EC 2.7.1.4). Catalysed by fructokinase: NQK81_29560.
* D-Fructose 6-phosphate => D-Fructose 1,6-bisphosphate. ATP + D-Fructose 6-phosphate <=> ADP + D-Fructose 1,6-bisphosphate (R00756, EC 2.7.1.11). Catalysed by ATP-dependent phosphofructokinase / diphosphate-dependent phosphofructokinase: NQK81_10225.
* D-Fructose 1,6-bisphosphate => D-Fructose 6-phosphate. D-Fructose 1,6-bisphosphate + H2O <=> D-Fructose 6-phosphate + Orthophosphate (R00762, EC 3.1.3.11). Catalysed by fructose-1,6-bisphosphatase II: glpX (NQK81_31615).
* D-Fructose 6-phosphate <=> D-Fructose 1,6-bisphosphate. Diphosphate + D-Fructose 6-phosphate <=> Orthophosphate + D-Fructose 1,6-bisphosphate (R00764, EC 2.7.1.90). Catalysed by ATP-dependent phosphofructokinase / diphosphate-dependent phosphofructokinase: NQK81_10225.
* D-Fructose 1,6-bisphosphate <=> D-Glyceraldehyde 3-phosphate. D-Fructose 1,6-bisphosphate <=> Glycerone phosphate + D-Glyceraldehyde 3-phosphate (R01068, EC 4.1.2.13). Catalysed by fructose-bisphosphate aldolase, class II: fbaA (NQK81_24280), NQK81_40890.
* D-Glyceraldehyde 3-phosphate <=> Glycerone phosphate (R01015, EC 5.3.1.1). Catalysed by triosephosphate isomerase (TIM): tpiA (NQK81_08145).
* D-Fructose 1-phosphate <=> Glycerone phosphate + D-Glyceraldehyde (R02568, EC 4.1.2.13). Catalysed by fructose-bisphosphate aldolase, class II: fbaA, NQK81_40890.
* D-Fructose 1-phosphate => D-Fructose 1,6-bisphosphate. ATP + D-Fructose 1-phosphate <=> ADP + D-Fructose 1,6-bisphosphate (R13203, EC 2.7.1.56). Catalysed by 1-phosphofructokinase: NQK81_05900.
* GDP-mannose => GDP-D-mannuronate. GDP-mannose + H2O + 2 NAD+ <=> GDP-D-mannuronate + 2 NADH + 2 H+ (R00880, EC 1.1.1.132). Catalysed by GDP-mannose 6-dehydrogenase: NQK81_20050.
* alpha-D-Glucose <=> D-Fructose (R00878, EC 5.3.1.5). Catalysed by xylose isomerase: xylA (NQK81_45225).
* D-Sorbitol => alpha-D-Glucose. D-Sorbitol + Oxygen <=> alpha-D-Glucose + Hydrogen peroxide (R11620, EC 1.1.3.41). Catalysed by alditol oxidase: NQK81_04905, NQK81_43810.
* L-Fuculose 1-phosphate => (S)-Lactaldehyde + Glycerone phosphate. L-Fuculose 1-phosphate <=> Glycerone phosphate + (S)-Lactaldehyde (R02262, EC 4.1.2.17). Catalysed by L-fuculose-phosphate aldolase: NQK81_22450.
* D-Allose 6-phosphate <=> D-Allulose 6-phosphate (R09030, EC 5.3.1.6). Catalysed by ribose 5-phosphate isomerase B: NQK81_13035, NQK81_22465, NQK81_33745.
* L-Fucose => L-Fucono-1,5-lactone. L-Fucose + NAD+ <=> L-Fucono-1,5-lactone + NADH + H+ (R08926, EC 1.1.1.122). Catalysed by D-threo-aldose 1-dehydrogenase: NQK81_06495, NQK81_36485.
* L-Fucono-1,5-lactone => L-Fuconate. L-Fucono-1,5-lactone + H2O <=> L-Fuconate (R10689, EC 3.1.1.120). Catalysed by L-fucono-1,5-lactonase: NQK81_36490.
* L-Fuconate => 2-Dehydro-3-deoxy-L-fuconate. L-Fuconate <=> 2-Dehydro-3-deoxy-L-fuconate + H2O (R03688, EC 4.2.1.68). Catalysed by L-fuconate dehydratase: NQK81_36450.
